Vesicle trafficking > post-Golgi trafficking > vesicle tethering > HOPS/CORVET tethering complexes > component VPS33
Dioscorea dumetorum, MapMan bin assignment (PLAZA 5.0)

Identifier: 22.3.4.9.4
Parent bin: Vesicle trafficking > post-Golgi trafficking > vesicle tethering > HOPS/CORVET tethering complexes

Genes assigned to this bin (3):
- DDU372G0014
- DDU407G0325
- DDU368G0011
